A KEGG organism pathway
Organism: Dactylosporangium sp. AC04546 (Prokaryotes > Bacteria > Actinomycetota > Dactylosporangium)
The steps and any description are KEGG's general ones. This genome's genes are matched to them by orthology.
Only part of this genome's gene assignments is listed here.

Genes
- prcA (KZZ52_41125): proteasome alpha subunit [K03432; EC 3.4.25.1]
- prcB (KZZ52_41130): proteasome beta subunit [K03433; EC 3.4.25.1]
- arc (KZZ52_41145): proteasome-associated ATPase [K13527]

The pathway described above: Proteasome - Dactylosporangium sp. AC04546
KEGG pathway dact03050
Class: Genetic Information Processing > Folding, sorting and degradation
